Organism: Homo sapiens
Evidence: text mining, prediction, high-throughput screens or automatic expansion of pathway diagrams; not curated as such by hand

Text-mined or predicted regulation:
- Transcription factors without a cited paper, each regulates transcription of [this gene product]: MBD2 [ReMap, DoRothEA confidence D]

Target: VENTX
Identifier: O95231
Protein name: Homeobox protein VENTX